# Riboflavin metabolism - Bacillus atrophaeus
KEGG pathway bae00740
Organism: Bacillus atrophaeus (Prokaryotes > Bacteria > Bacilli > Bacillus)
Genes are placed on KEGG's reference pathway by orthology. The organism may not use every step.
Class: Metabolism > Metabolism of cofactors and vitamins

[Riboflavin biosynthesis, plants and bacteria, GTP => riboflavin/FMN/FAD (module M00125, complete in this genome)]
(1) GTP => 2,5-Diamino-6-(5-phospho-D-ribosylamino)pyrimidin-4(3H)-one. GTP + 4 H2O <=> Formate + 2,5-Diamino-6-(5-phospho-D-ribosylamino)pyrimidin-4(3H)-one + 2 Orthophosphate (R00425, EC 3.5.4.25). Catalysed by 3,4-dihydroxy 2-butanone 4-phosphate synthase / GTP cyclohydrolase II: BATR1942_09510.
(2) 2,5-Diamino-6-(5-phospho-D-ribosylamino)pyrimidin-4(3H)-one => 5-Amino-6-(5'-phosphoribosylamino)uracil. 2,5-Diamino-6-(5-phospho-D-ribosylamino)pyrimidin-4(3H)-one + H2O <=> 5-Amino-6-(5'-phosphoribosylamino)uracil + Ammonia (R03459, EC 3.5.4.26). Catalysed by diaminohydroxyphosphoribosylaminopyrimidine deaminase / 5-amino-6-(5-phosphoribosylamino)uracil reductase: BATR1942_09520.
(3) 5-Amino-6-(5'-phosphoribosylamino)uracil => 5-Amino-6-(5'-phospho-D-ribitylamino)uracil. 5-Amino-6-(5'-phospho-D-ribitylamino)uracil + NADP+ <=> 5-Amino-6-(5'-phosphoribosylamino)uracil + NADPH + H+ (R03458, EC 1.1.1.193). Catalysed by diaminohydroxyphosphoribosylaminopyrimidine deaminase / 5-amino-6-(5-phosphoribosylamino)uracil reductase: BATR1942_09520.
(4) 5-Amino-6-(5'-phospho-D-ribitylamino)uracil => 5-Amino-6-(1-D-ribitylamino)uracil. 5-Amino-6-(5'-phospho-D-ribitylamino)uracil + H2O <=> 5-Amino-6-(1-D-ribitylamino)uracil + Orthophosphate (R07280, EC 3.1.3.104). Catalysed by 5-amino-6-(5-phospho-D-ribitylamino)uracil phosphatase: BATR1942_03195, BATR1942_15815, BATR1942_20735.
(5) New starting compound: D-Ribulose 5-phosphate => L-3,4-Dihydroxybutan-2-one 4-phosphate. D-Ribulose 5-phosphate <=> L-3,4-Dihydroxybutan-2-one 4-phosphate + Formate (R07281, EC 4.1.99.12). Catalysed by 3,4-dihydroxy 2-butanone 4-phosphate synthase / GTP cyclohydrolase II: BATR1942_09510.
(6) 5-Amino-6-(1-D-ribitylamino)uracil + L-3,4-Dihydroxybutan-2-one 4-phosphate => 6,7-Dimethyl-8-(D-ribityl)lumazine. 5-Amino-6-(1-D-ribitylamino)uracil + L-3,4-Dihydroxybutan-2-one 4-phosphate <=> 6,7-Dimethyl-8-(D-ribityl)lumazine + 2 H2O + Orthophosphate (R04457, EC 2.5.1.78). Catalysed by 6,7-dimethyl-8-ribityllumazine synthase: ribH (BATR1942_09505).
(7) 6,7-Dimethyl-8-(D-ribityl)lumazine => Riboflavin. 2 6,7-Dimethyl-8-(D-ribityl)lumazine <=> Riboflavin + 5-Amino-6-(1-D-ribitylamino)uracil (R00066, EC 2.5.1.9). Catalysed by riboflavin synthase: BATR1942_09515.
(8) Riboflavin => FMN. ATP + Riboflavin <=> ADP + FMN (R00549, EC 2.7.1.26). Catalysed by riboflavin kinase / FMN adenylyltransferase: BATR1942_06140.
(9) FMN => FAD. ATP + FMN <=> Diphosphate + FAD (R00161, EC 2.7.7.2). Catalysed by riboflavin kinase / FMN adenylyltransferase: BATR1942_06140.

[Further reactions]
FMN => Reduced FMN. Reduced FMN + NAD+ <=> FMN + NADH + H+ (R05705, EC 1.5.1.39). Catalysed by FMN reductase [NAD(P)H]: BATR1942_20640.
Dimethylallyl phosphate + Reduced FMN => Prenylated FMNH2. Dimethylallyl phosphate + Reduced FMN <=> Prenylated FMNH2 + Orthophosphate (R11225, EC 2.5.1.129). Catalysed by flavin prenyltransferase: BATR1942_20490.
FMN => Reduced FMN. Reduced FMN + NADP+ <=> FMN + NADPH + H+ (R05706, EC 1.5.1.38, 1.5.1.39). Catalysed by FMN reductase (NADPH): BATR1942_16965; FMN reductase [NAD(P)H]: BATR1942_20640.
Dimethylallyl diphosphate => Dimethylallyl phosphate. Dimethylallyl diphosphate + H2O <=> Dimethylallyl phosphate + Orthophosphate (R12896, EC 3.6.1.-). Catalysed by ADP-ribose diphosphatase: BATR1942_10090.
Prenol => Dimethylallyl phosphate. Prenol + ATP <=> Dimethylallyl phosphate + ADP (R12897, EC 2.7.1.-). Catalysed by hydroxyethylthiazole kinase: BATR1942_17070.

[Modules complete in this genome]
Riboflavin biosynthesis, plants and bacteria, GTP => riboflavin/FMN/FAD (M00125)
